Murein Recycling in Roseovarius halotolerans CECT 8110
Subsystem of EMBL GEMs Roseovarius halotolerans CECT 8110, a genome-scale metabolic model of Roseovarius halotolerans CECT 8110. It holds 22 reactions and 19 genes.
The model file names no subsystems; reactions are grouped by the subsystem or pathway that their identifiers have in BiGG, VMH, KEGG or MetaCyc, so a group may be only a fragment of its pathway.

1. Murein D,D-endopeptidase (murein5px4p) (periplasm) (MDDEP3pp)
   H2O + Two disacharide linked murein units, pentapeptide crosslinked tetrapeptide (A2pm->D-ala) (middle of chain) => Two linked disacharide pentapeptide and tetrapeptide murein units (uncrosslinked, middle of chain)  (periplasm)
   Genes: WP_085815900.1 or WP_085817488.1

2. Murein D,D-endopeptidase (murein4px4px4p) (periplasm) (MDDEP4pp)
   H2O + Three disacharide linked murein units (tetrapeptide crosslinked tetrapeptide (A2pm->D-ala) & tetrapeptide corsslinked tetrapeptide (A2pm->D-ala)) (middle of chain) => Three disacharide linked murein units (tetrapeptide crosslinked tetrapeptide (A2pm->D-ala), one uncrosslinked tetrapaptide) (middle of chain)  (periplasm)
   Genes: WP_085815900.1 or WP_085817488.1

3. Murein lytic transglycosylase (murein4px4p4p) (periplasm) (MLTGY4pp)
   Three disacharide linked murein units (tetrapeptide crosslinked tetrapeptide (A2pm->D-ala), one uncrosslinked tetrapaptide) (middle of chain) => N-Acetyl-D-glucosamine(anhydrous)N-Acetylmuramyl-tetrapeptide + Two disacharide linked murein units, tetrapeptide corsslinked tetrapeptide (A2pm->D-ala) (middle of chain)  (periplasm)
   Genes: WP_036176836.1 or WP_085816523.1 or WP_085817295.1 or WP_085817336.1 or WP_085817637.1 or WP_085818580.1

4. N-Acetyl-D-glucosamine(anhydrous)N-Acetylmuramyl-tetrapeptide amidase (periplasm) (AGM4PApp)
   N-Acetyl-D-glucosamine(anhydrous)N-Acetylmuramyl-tetrapeptide + H2O => L-alanine-D-glutamate-meso-2,6-diaminoheptanedioate-D-alanine + N-Acetyl-D-glucosamine(anhydrous)N-Acetylmuramic acid  (periplasm)
   Genes: WP_085816598.1

5. Tetrapeptide (LalaDgluMdapDala) transport via ABC system (periplasm) (4PEPTabcpp)
   ATP [cytosol] + H2O [cytosol] + L-alanine-D-glutamate-meso-2,6-diaminoheptanedioate-D-alanine [periplasm] => L-alanine-D-glutamate-meso-2,6-diaminoheptanedioate-D-alanine [cytosol] + ADP [cytosol] + H+ [cytosol] + Phosphate [cytosol]

6. Tetrapeptide L,D-carboxypeptidase (4PCP)
   L-alanine-D-glutamate-meso-2,6-diaminoheptanedioate-D-alanine + H2O => L-alanine-D-glutamate-meso-2,6-diaminoheptanedioate + D-Alanine  (cytosol)

7. L-alanyl-gamma-D-glutamyl-meso-diaminopimelate hydrolase (LADGMDH)
   L-alanine-D-glutamate-meso-2,6-diaminoheptanedioate + H2O => Meso-2,6-Diaminoheptanedioate + L-alanine-D-glutamate  (cytosol)

8. L-alanyl-gamma-glutamate epimerase (ALAGLUE), EC 5.1.1.20
   L-alanine-D-glutamate <=> L-alanine-L-glutamate  (cytosol)
   Genes: WP_085819082.1

9. L-alanyl-gamma-L-glutamate peptidase (LALGP), EC 3.4.13.18
   L-alanine-L-glutamate + H2O => L-Alanine + L-Glutamate  (cytosol)

10. N-Acetyl-D-glucosamine(anhydrous)N-Acetylmuramyl-tetrapeptide L,D-carboxypeptidase (periplasmic) (AGM4PCPpp)
   N-Acetyl-D-glucosamine(anhydrous)N-Acetylmuramyl-tetrapeptide + H2O => D-Alanine + N-Acetyl-D-glucosamine(anhydrous)N-Acetylmuramyl-tripeptide  (periplasm)

11. N-Acetyl-D-glucosamine(anhydrous)N-Acetylmuramyl-tripeptide amidase (periplasm) (AGM3PApp)
   N-Acetyl-D-glucosamine(anhydrous)N-Acetylmuramyl-tripeptide + H2O => L-alanine-D-glutamate-meso-2,6-diaminoheptanedioate + N-Acetyl-D-glucosamine(anhydrous)N-Acetylmuramic acid  (periplasm)
   Genes: WP_085816598.1

12. GlcNAc-anhMurNAc tripeptide transport in via proton symport (periplasm) (AGM3Pt2pp)
   N-Acetyl-D-glucosamine(anhydrous)N-Acetylmuramyl-tripeptide [periplasm] + H+ [periplasm] => N-Acetyl-D-glucosamine(anhydrous)N-Acetylmuramyl-tripeptide [cytosol] + H+ [cytosol]

13. N-Acetyl-D-glucosamine(anhydrous)N-Acetylmuramyl-tripeptide beta -1,4-N-acetylglucosaminidase (AGM3PH)
   N-Acetyl-D-glucosamine(anhydrous)N-Acetylmuramyl-tripeptide + H2O => N-Acetyl-D-glucosamine + 1,6-anhydrous-N-Acetylmuramyl-tripeptide  (cytosol)
   Genes: WP_085816848.1

14. N-acetylglucosamine kinase (ACGAMK), EC 2.7.1.59
   N-Acetyl-D-glucosamine + ATP => N-Acetyl-D-glucosamine 6-phosphate + ADP + H+  (cytosol)

15. Anhydrous-N-Acetylmuramyl-tripeptide amidase (AM3PA)
   1,6-anhydrous-N-Acetylmuramyl-tripeptide + H2O => L-alanine-D-glutamate-meso-2,6-diaminoheptanedioate + 1,6-anhydrous-N-Acetylmuramate  (cytosol)
   Genes: WP_085816188.1

16. 1,6-anhydrous-N-Acetylmuramate kinase (ANHMK)
   1,6-anhydrous-N-Acetylmuramate + ATP + H2O => N-acetylmuramate 6-phosphate + ADP + H+  (cytosol)
   Genes: WP_085816516.1

17. Murein D,D-endopeptidase (murein4px4p) (periplasm) (MDDEP1pp)
   H2O + Two disacharide linked murein units, tetrapeptide corsslinked tetrapeptide (A2pm->D-ala) (middle of chain) => Two linked disacharide tetrapeptide murein units (uncrosslinked, middle of chain)  (periplasm)
   Genes: WP_085815900.1 or WP_085817488.1

18. Murein lytic transglycosylase (murein4p4p) (periplasm) (MLTGY1pp)
   Two linked disacharide tetrapeptide murein units (uncrosslinked, middle of chain) => 2 N-Acetyl-D-glucosamine(anhydrous)N-Acetylmuramyl-tetrapeptide  (periplasm)
   Genes: WP_036176836.1 or WP_085816523.1 or WP_085817295.1 or WP_085817336.1 or WP_085817637.1 or WP_085818580.1

19. Murein L,D-endopeptidase (murein3px3p) (periplasm) (MLDEP1pp)
   H2O + Two disacharide linked murein units, tripeptide crosslinked tripeptide (A2pm->A2pm) (middle of chain) => Two linked disacharide tripeptide murein units (uncrosslinked, middle of chain)  (periplasm)
   Genes: WP_085816436.1 or WP_085817058.1 or WP_085817519.1 or WP_085817561.1 or WP_085817836.1 or WP_085818096.1

20. Murein lytic transglycosylase (murein3p3p) (periplasm) (MLTGY3pp)
   Two linked disacharide tripeptide murein units (uncrosslinked, middle of chain) => 2 N-Acetyl-D-glucosamine(anhydrous)N-Acetylmuramyl-tripeptide  (periplasm)
   Genes: WP_036176836.1 or WP_085816523.1 or WP_085817295.1 or WP_085817336.1 or WP_085817637.1 or WP_085818580.1

21. Murein L,D-endopeptidase (murein5px3p) (periplasm) (MLDEP2pp)
   H2O + Two disacharide linked murein units, pentapeptide corsslinked tripeptide (A2pm->A2pm) (middle of chain) => Two linked disacharide pentapeptide and tripeptide murein units (uncrosslinked, middle of chain)  (periplasm)
   Genes: WP_085816436.1 or WP_085817058.1 or WP_085817519.1 or WP_085817561.1 or WP_085817836.1 or WP_085818096.1

22. Murein lytic transglycosylase (murein4p3p) (periplasm) (MLTGY2pp)
   Two linked disacharide tetrapeptide and tripeptide murein units (uncrosslinked, middle of chain) => N-Acetyl-D-glucosamine(anhydrous)N-Acetylmuramyl-tripeptide + N-Acetyl-D-glucosamine(anhydrous)N-Acetylmuramyl-tetrapeptide  (periplasm)
   Genes: WP_036176836.1 or WP_085816523.1 or WP_085817295.1 or WP_085817336.1 or WP_085817637.1 or WP_085818580.1